(R)-pantothenate biosynthesis in Tsukamurella asaccharolytica

Class: Cofactor biosynthesis. Proteins placed by automatic annotation (unreviewed entries).

Sub-pathway: (R)-pantoate from 3-methyl-2-oxobutanoate
Step 1 of 2: 3-methyl-2-oxobutanoate hydroxymethyltransferase (EC 2.1.2.11). Genes: panB (FK529_10615, A0A5C5R9M9)
  (6R)-5,10-methylene-5,6,7,8-tetrahydrofolate + 3-methyl-2-oxobutanoate + H2O = 2-dehydropantoate + (6S)-5,6,7,8-tetrahydrofolate [RHEA:11824]

Sub-pathway: beta-alanine from L-aspartate
Step 1 of 1: aspartate 1-decarboxylase (EC 4.1.1.11). Genes: panD (FK529_04155, A0A5C5RBQ8)
  L-aspartate + H(+) = beta-alanine + CO2 [RHEA:19497]

Sub-pathway: (R)-pantothenate from (R)-pantoate and beta-alanine
Step 1 of 1: pantoate--beta-alanine ligase (AMP-forming) (EC 6.3.2.1). Genes: panC (FK529_04160, A0A5C5RD26)
  (R)-pantoate + beta-alanine + ATP = (R)-pantothenate + AMP + diphosphate + H(+) [RHEA:10912]
